# RNA polymerase - Entomomonas moraniae
KEGG pathway emo03020
Organism: Entomomonas moraniae (Prokaryotes > Bacteria > other Gammaproteobacteria > Entomomonas)
The steps and any description are KEGG's general ones. This genome's genes are matched to them by orthology.
Class: Genetic Information Processing > Transcription

Genes
* rpoB (DM558_14275): DNA-directed RNA polymerase subunit beta [K03043; EC 2.7.7.6]
* rpoC (DM558_14280): DNA-directed RNA polymerase subunit beta' [K03046; EC 2.7.7.6]
* DM558_13685: DNA-directed RNA polymerase subunit alpha [K03040; EC 2.7.7.6]
* DM558_15495: DNA-directed RNA polymerase subunit omega [K03060; EC 2.7.7.6]
